Aminoacyl-tRNA synthetases in Allobacillus halotolerans BCRC 17939

Genome GCF_028743495.1 (Bacilli); 22 of 26 orthologous groups present.

- AlaS, Alanyl-tRNA synthetase (COG0013; EC 6.1.1.7): PT602_RS07635 (WP_216687106.1, 879 aa)
  tRNA(Ala) + L-alanine + ATP = L-alanyl-tRNA(Ala) + AMP + diphosphate
- AsnS, Aspartyl/asparaginyl-tRNA synthetase (COG0017; EC 6.1.1.22): PT602_RS06210 (WP_144158906.1, 430 aa)
  tRNA(Asn) + L-asparagine + ATP = L-asparaginyl-tRNA(Asn) + AMP + diphosphate + H(+)
- ArgS, Arginyl-tRNA synthetase (COG0018; EC 6.1.1.19): PT602_RS11630 (WP_216686626.1, 556 aa)
  tRNA(Arg) + L-arginine + ATP = L-arginyl-tRNA(Arg) + AMP + diphosphate
- AspS, Aspartyl-tRNA synthetase (COG0173; EC 6.1.1.12): PT602_RS07690 (WP_216687099.1, 590 aa)
  tRNA(Asp) + L-aspartate + ATP = L-aspartyl-tRNA(Asp) + AMP + diphosphate
- CysS, Cysteinyl-tRNA synthetase (COG0215; EC 6.1.1.16): PT602_RS13710 (WP_216687410.1, 465 aa)
  tRNA(Cys) + L-cysteine + ATP = L-cysteinyl-tRNA(Cys) + AMP + diphosphate
- GatA, Asp-tRNAAsn/Glu-tRNAGln amidotransferase A subunit or related amidase (COG0154; EC 6.3.5.7): PT602_RS00710 (WP_216687230.1, 473 aa), PT602_RS01675 (WP_216687576.1, 492 aa)
  L-glutamyl-tRNA(Gln) + L-glutamine + ATP + H2O = L-glutaminyl-tRNA(Gln) + L-glutamate + ADP + phosphate + H(+)
- GatB, Asp-tRNAAsn/Glu-tRNAGln amidotransferase B subunit (COG0064): PT602_RS01680 (WP_216687577.1, 476 aa)
- GatC, Asp-tRNAAsn/Glu-tRNAGln amidotransferase C subunit (COG0721): PT602_RS01670 (WP_144161949.1, 97 aa)
- GRS1, Glycyl-tRNA synthetase (COG0423; EC 6.1.1.14): PT602_RS01625 (WP_216687568.1, 460 aa)
  tRNA(Gly) + glycine + ATP = glycyl-tRNA(Gly) + AMP + diphosphate
- HisS, Histidyl-tRNA synthetase (COG0124; EC 6.1.1.21): PT602_RS07695 (WP_144160496.1, 420 aa)
  tRNA(His) + L-histidine + ATP = L-histidyl-tRNA(His) + AMP + diphosphate + H(+)
- IleS, Isoleucyl-tRNA synthetase (COG0060; EC 6.1.1.5): PT602_RS04935 (WP_216687549.1, 918 aa)
  tRNA(Ile) + L-isoleucine + ATP = L-isoleucyl-tRNA(Ile) + AMP + diphosphate
- LeuS, Leucyl-tRNA synthetase (COG0495; EC 6.1.1.4): PT602_RS08780 (WP_216686914.1, 804 aa)
  tRNA(Leu) + L-leucine + ATP = L-leucyl-tRNA(Leu) + AMP + diphosphate
- LysU, Lysyl-tRNA synthetase (class II) (COG1190; EC 6.1.1.6): PT602_RS13570 (WP_274236536.1, 497 aa)
  tRNA(Lys) + L-lysine + ATP = L-lysyl-tRNA(Lys) + AMP + diphosphate
- MetG, Methionyl-tRNA synthetase (COG0143; EC 6.1.1.10): PT602_RS13375 (WP_216686833.1, 654 aa)
  tRNA(Met) + L-methionine + ATP = L-methionyl-tRNA(Met) + AMP + diphosphate
- PheS, Phenylalanyl-tRNA synthetase alpha subunit (COG0016; EC 6.1.1.20): PT602_RS08110 (WP_144160732.1, 344 aa)
  tRNA(Phe) + L-phenylalanine + ATP = L-phenylalanyl-tRNA(Phe) + AMP + diphosphate + H(+)
- PheT, Phenylalanyl-tRNA synthetase beta subunit (COG0072; EC 6.1.1.20): PT602_RS08105 (WP_216686853.1, 811 aa)
  tRNA(Phe) + L-phenylalanine + ATP = L-phenylalanyl-tRNA(Phe) + AMP + diphosphate + H(+)
- ProS, Prolyl-tRNA synthetase (COG0442; EC 6.1.1.15): PT602_RS05485 (WP_216687384.1, 568 aa)
  tRNA(Pro) + L-proline + ATP = L-prolyl-tRNA(Pro) + AMP + diphosphate
- SerS, Seryl-tRNA synthetase (COG0172; EC 6.1.1.11): PT602_RS13160 (WP_216686812.1, 429 aa)
  (1) tRNA(Ser) + L-serine + ATP = L-seryl-tRNA(Ser) + AMP + diphosphate + H(+). (2) tRNA(Sec) + L-serine + ATP = L-seryl-tRNA(Sec) + AMP + diphosphate + H(+)
- TrpS, Tryptophanyl-tRNA synthetase (COG0180; EC 6.1.1.2): PT602_RS03820 (WP_216687791.1, 332 aa)
  tRNA(Trp) + L-tryptophan + ATP = L-tryptophyl-tRNA(Trp) + AMP + diphosphate + H(+)
- TyrS, Tyrosyl-tRNA synthetase (COG0162; EC 6.1.1.1): PT602_RS08485 (WP_144160917.1, 422 aa)
  tRNA(Tyr) + L-tyrosine + ATP = L-tyrosyl-tRNA(Tyr) + AMP + diphosphate + H(+)
- ThrS, Threonyl-tRNA synthetase (COG0441; EC 6.1.1.3): PT602_RS08170 (WP_216686858.1, 644 aa)
  tRNA(Thr) + L-threonine + ATP = L-threonyl-tRNA(Thr) + AMP + diphosphate + H(+)
- ValS, Valyl-tRNA synthetase (COG0525; EC 6.1.1.9): PT602_RS07890 (WP_216687080.1, 883 aa)
  tRNA(Val) + L-valine + ATP = L-valyl-tRNA(Val) + AMP + diphosphate
Not found in this genome: GlyS (COG0751), GlyQ (COG0752), LysS (COG1384), SepRS (COG2024)
